Pathway: Tryptophan metabolism - Paracoccidioides brasiliensis
KEGG pathway pbn00380
Organism: Paracoccidioides brasiliensis (Eukaryotes > Fungi > Ascomycetes > Eurotiomycetes)
Genes are placed on KEGG's reference pathway by orthology. The organism may not use every step.
Class: Metabolism > Amino acid metabolism

Tryptophan metabolism, tryptophan => kynurenine => 2-aminomuconate (module M00038, partly present):
1. L-Tryptophan => L-Formylkynurenine. L-Tryptophan + Oxygen <=> L-Formylkynurenine (R00678, EC 1.13.11.52). Catalysed by indoleamine 2,3-dioxygenase: PADG_04329, PADG_06139.
2. L-Formylkynurenine => L-Kynurenine. Reaction R01959. No gene is listed for this step.
3. L-Kynurenine => 3-Hydroxy-L-kynurenine. L-Kynurenine + Oxygen + NADPH + H+ <=> 3-Hydroxy-L-kynurenine + NADP+ + H2O (R01960, EC 1.14.13.9). Catalysed by kynurenine 3-monooxygenase: PADG_01295.
4. 3-Hydroxy-L-kynurenine => 3-Hydroxyanthranilate. 3-Hydroxy-L-kynurenine + H2O <=> 3-Hydroxyanthranilate + L-Alanine (R02668, EC 3.7.1.3). Catalysed by kynureninase: PADG_00349.
5. 3-Hydroxyanthranilate => 2-Amino-3-carboxymuconate semialdehyde. 3-Hydroxyanthranilate + Oxygen <=> 2-Amino-3-carboxymuconate semialdehyde (R02665, EC 1.13.11.6). Catalysed by 3-hydroxyanthranilate 3,4-dioxygenase: PADG_02498.
6. 2-Amino-3-carboxymuconate semialdehyde => 2-Aminomuconate semialdehyde. Reaction R04323. No gene is listed for this step.
7. 2-Aminomuconate semialdehyde => 2-Aminomuconate. Reaction R03889. No gene is listed for this step.

Further reactions:
  5-Hydroxy-L-tryptophan => Serotonin. 5-Hydroxy-L-tryptophan <=> Serotonin + CO2 (R02701, EC 4.1.1.28). Catalysed by aromatic-L-amino-acid/L-tryptophan decarboxylase: PADG_00215.
  L-Tryptophan => Tryptamine. L-Tryptophan <=> Tryptamine + CO2 (R00685, EC 4.1.1.105, 4.1.1.28). Catalysed by aromatic-L-amino-acid/L-tryptophan decarboxylase: PADG_00215.
  3-Hydroxyanthranilate => Cinnavalininate. 2 3-Hydroxyanthranilate + 4 Oxygen <=> Cinnavalininate + 2 Superoxide + 2 Hydrogen peroxide + 2 H+ (R02670, EC 1.11.1.6). Catalysed by catalase: PADG_04740, PADG_00225, PADG_00324.
  Indole-3-acetaldehyde => Indole-3-acetate. Indole-3-acetaldehyde + NAD+ + H2O <=> Indole-3-acetate + NADH + H+ (R02678, EC 1.2.1.3). Catalysed by aldehyde dehydrogenase (NAD+): PADG_05081, PADG_03099.
  (Indol-3-yl)acetamide => Indole-3-acetate. (Indol-3-yl)acetamide + H2O <=> Indole-3-acetate + Ammonia (R03096, EC 3.5.1.4). Catalysed by amidase: PADG_03476, PADG_12055, PADG_03639, PADG_04754, PADG_00082, PADG_01115, PADG_05002.
  3-Indoleacetonitrile => Indole-3-acetate. 3-Indoleacetonitrile + 2 H2O <=> Indole-3-acetate + Ammonia (R03093, EC 3.5.5.1). Catalysed by nitrilase: PADG_04797.
  L-Formylkynurenine => Formylanthranilate. L-Formylkynurenine + H2O <=> Formylanthranilate + L-Alanine (R03936, EC 3.7.1.3). Catalysed by kynureninase: PADG_00349.
  L-Kynurenine => Anthranilate. L-Kynurenine + H2O <=> Anthranilate + L-Alanine (R00987, EC 3.7.1.3). Catalysed by kynureninase: PADG_00349.
  L-Kynurenine => 4-(2-Aminophenyl)-2,4-dioxobutanoate. L-Kynurenine + 2-Oxoglutarate <=> 4-(2-Aminophenyl)-2,4-dioxobutanoate + L-Glutamate (R01956, EC 2.6.1.7). Catalysed by kynurenine aminotransferase: PADG_01665.
  3-Hydroxy-L-kynurenine => 4-(2-Amino-3-hydroxyphenyl)-2,4-dioxobutanoate. 3-Hydroxy-L-kynurenine + 2-Oxoglutarate <=> 4-(2-Amino-3-hydroxyphenyl)-2,4-dioxobutanoate + L-Glutamate (R04171, EC 2.6.1.7). Catalysed by kynurenine aminotransferase: PADG_01665.
  2-Oxoadipate => Glutaryl-CoA. 2-Oxoadipate + CoA + NAD+ <=> Glutaryl-CoA + CO2 + NADH + H+ (R01933, EC 1.2.1.-). Catalysed by dihydrolipoyl dehydrogenase: PADG_06494; 2-oxoglutarate dehydrogenase E2 component (dihydrolipoamide succinyltransferase): PADG_05904.
  Glutaryl-CoA => Crotonoyl-CoA. Glutaryl-CoA + Electron-transferring flavoprotein <=> Crotonoyl-CoA + Reduced electron-transferring flavoprotein + CO2 (R02488, EC 1.3.8.6). Catalysed by glutaryl-CoA dehydrogenase: PADG_12025.
  Crotonoyl-CoA => (S)-3-Hydroxybutanoyl-CoA. (S)-3-Hydroxybutanoyl-CoA <=> Crotonoyl-CoA + H2O (R03026, EC 4.2.1.17). Catalysed by enoyl-CoA hydratase: PADG_01209.
  Acetoacetyl-CoA => Acetyl-CoA. 2 Acetyl-CoA <=> CoA + Acetoacetyl-CoA (R00238, EC 2.3.1.9). Catalysed by acetyl-CoA C-acetyltransferase: PADG_06382, PADG_02751.
  5-Hydroxy-L-tryptophan => 5-Hydroxy-N-formylkynurenine. 5-Hydroxy-L-tryptophan + Oxygen <=> 5-Hydroxy-N-formylkynurenine (R02702, EC 1.13.11.52). Catalysed by indoleamine 2,3-dioxygenase: PADG_04329, PADG_06139.
  5-Hydroxykynurenine => 5-Hydroxykynurenamine. 5-Hydroxykynurenamine + CO2 <=> 5-Hydroxykynurenine (R04909, EC 4.1.1.28). Catalysed by aromatic-L-amino-acid/L-tryptophan decarboxylase: PADG_00215.
  5-Hydroxyindoleacetaldehyde => 5-Hydroxyindoleacetate. 5-Hydroxyindoleacetaldehyde + NAD+ + H2O <=> 5-Hydroxyindoleacetate + H+ + NADH (R04903, EC 1.2.1.3). Catalysed by aldehyde dehydrogenase (NAD+): PADG_05081, PADG_03099.
  Serotonin => Formyl-5-hydroxykynurenamine. Serotonin + Oxygen <=> Formyl-5-hydroxykynurenamine (R02909, EC 1.13.11.52). Catalysed by indoleamine 2,3-dioxygenase: PADG_04329, PADG_06139.
  Melatonin => Formyl-N-acetyl-5-methoxykynurenamine. Melatonin + Oxygen <=> Formyl-N-acetyl-5-methoxykynurenamine (R03628, EC 1.13.11.52). Catalysed by indoleamine 2,3-dioxygenase: PADG_04329, PADG_06139.

Other genes on the map:
  PADG_07646: bifunctional 2-aminoadipate transaminase/aromatic-amino-acid:2-oxoglutarate transaminase [K00838; EC 2.6.1.57, 2.6.1.39, 2.6.1.27, 2.6.1.5]
